Organism: Komagataella pastoris. Proteins placed by automatic annotation (unreviewed entries).

Sub-pathway: protein N(6)-(lipoyl)lysine from octanoyl-[acyl-carrier-protein]
Step 1 of 2: lipoyl(octanoyl) transferase (EC 2.3.1.181). Genes: LIP2 (ATY40_BA7501296, A0A1B2J7C9)
  octanoyl-[ACP] + L-lysyl-[protein] = N(6)-octanoyl-L-lysyl-[protein] + holo-[ACP] + H(+) [RHEA:17665]
Step 2 of 2: lipoyl synthase (EC 2.8.1.8). Genes: LIP5 (ATY40_BA7503969, A0A1B2JGR2)
  [[Fe-S] cluster scaffold protein carrying a second [4Fe-4S](2+) cluster] + N(6)-octanoyl-L-lysyl-[protein] + 2 oxidized [2Fe-2S]-[ferredoxin] + 2 S-adenosyl-L-methionine + 4 H(+) = [[Fe-S] cluster scaffold protein] + N(6)-[(R)-dihydrolipoyl]-L-lysyl-[protein] + 4 Fe(3+) + 2 hydrogen sulfide + 2 5'-deoxyadenosine + 2 L-methionine + 2 reduced [2Fe-2S]-[ferredoxin] [RHEA:16585]

Pathway: protein lipoylation via endogenous pathway (protein modification) in Komagataella pastoris.
